Organism: Oryza sativa japonica
Source: OryzaCyc PMN 17 (computationally predicted pathway/genome database)

Reaction steps:
1. a triacyl-sn-glycerol + H2O => a 1,2-diacyl-sn-glycerol + a fatty acid + H+ (EC 3.1.1.34, 3.1.1.3)
   enzyme: lipoprotein lipase, encoded by Os04g0146800, Os03g0810900, Os01g0762000, Os05g0390000, Os07g0499300, Os11g0299300, Os12g0614200, Os12g0614100, Os10g0562200, Os09g0103100, Os08g0143600, Os02g0653900
2. a 1,2-diacyl-sn-glycerol + H2O => a 2-acylglycerol + a fatty acid + H+ (EC 3.1.1.116, 3.1.1.79, 3.1.1.34)
   enzyme: sn-1-specific diacylglycerol lipase, encoded by Os02g0780700, Os12g0554500, Os10g0521500, Os03g0830900, Os04g0489100, Os06g0256300, Os03g0437600, Os07g0481200, Os01g0885600, Os05g0179900, Os09g0571500, Os01g0900200, Os01g0309900
3. a 2-acylglycerol + H2O => glycerol + a fatty acid + H+ (EC 3.1.1.23, 3.1.1.79)
   enzyme: acylglycerol lipase, encoded by Os08g0477500, Os05g0348900, Os01g0968500, Os08g0476900, Os03g0784100, Os01g0199400, Os01g0315600, Os09g0462400, Os01g0898500, Os08g0376500, Os11g0199801, Os06g0677000, Os11g0614400, Os01g0710700, Os11g0614500, Os08g0477100, Os08g0376550, Os03g0719400, Os03g0640000, Os03g0125900, Os03g0393900, Os07g0144500, Os12g0611300, Os03g0254400

Genes (49): Os04g0146800, Os03g0810900, Os01g0762000, Os05g0390000, Os07g0499300, Os11g0299300, Os12g0614200, Os12g0614100, Os10g0562200, Os09g0103100, Os08g0143600, Os02g0653900, Os02g0780700, Os12g0554500, Os10g0521500, Os03g0830900, Os04g0489100, Os06g0256300, Os03g0437600, Os07g0481200, Os01g0885600, Os05g0179900, Os09g0571500, Os01g0900200, Os01g0309900, Os08g0477500, Os05g0348900, Os01g0968500, Os08g0476900, Os03g0784100, Os01g0199400, Os01g0315600, Os09g0462400, Os01g0898500, Os08g0376500, Os11g0199801, Os06g0677000, Os11g0614400, Os01g0710700, Os11g0614500, Os08g0477100, Os08g0376550, Os03g0719400, Os03g0640000, Os03g0125900, Os03g0393900, Os07g0144500, Os12g0611300, Os03g0254400

Pathway name: triacylglycerol degradation

Identifier: LIPAS-PWY
Pathway class: Fatty Acid and Lipid Degradation
References: PMID 16267052, 20332534, 20016004, 20554061

Summary:
Supporting evidence for this pathway in Oryza sativa Japonica Group: This pathway is on the list of Common Viridiplantae Pathways (CVP) generated for the COMET project, which includes pathways that are thought to be present in all or most Viridiplantae species including algae. All UPP pathways are automatically imported into databases regardless of Pathologic predictions. Summary from MetaCyc: Triacylglycerol (TAG) degradation is critical to many plants for which lipids rather than carbohydrates are the major seed storage reserves. The breakdown of the seed storage lipid provides carbon skeletons and energy that can drive postgerminative plant growth before the plant root system and photosynthetic capacity are fully established. TAG degradation occurs in the seed oil body where TAG is deposited and stored. The liberated free fatty acids are transported to glyoxysomes where they are converted to acetyl-CoAs via the beta oxidation pathway (fatty acid β-oxidation II (plant peroxisome)). The acetyl-CoAs are eventually converted to carbohydrates via glyoxylate cycle (superpathway of glyoxylate cycle and fatty acid degradation). It is generally thought that the hydrolytic attack of TAG primarily occurs at the sn-1 or sn-3 positions but not the sn-2 position. Sn-2 monoacylglycerols are naturally racemized to sn-1 monoacylglycerols to be completely hydrolyzed by monoacylglycerol lipases (pg255 in ). Despite the importance of the pathway for plants, there is still not much known about the plant enzymes and genes of the pathway, especially di- and mono-acylglycerol lipases. To date, only an Arabidopsis triacylglycerol lipase has been biochemically and genetically proven to play a role in the breakdown of seed storage TAG during seed germination. In Saccharomyces cerevisiae the degradation of TAG and phospholipids is taking place in the lipid droplets [PMID 16916618, 22345606] where all the tri- to monoacylglycerol lipases of yeast have been shown to be located and enzymatically active [PMID 10515935, 16135509]. The major TAG lipase TGL3p also exhibited DAG lipase activity in vitro [PMID 16267052]. The other TAG lipase of importance in yeast, i.e. TGL4 has even been demonstrated to represent a multi-functional enzyme which also acts as steryl ester hydrolase, sn-1 and sn-2 phospholipase A2 and acyl-CoA dependent lysophospholipid acyltransferase [PMID 20332534]. In addition, the TAG lipase TGL5 has been found to be bifunctional and furthermore catalyzes the acylation of lysophosphilipids [PMID 20016004] indicating that TAG lipase enzymes of yeast are likewise involved in catabolic and anabolic pathways of fatty acid metabolism. The in vivo and in vitro activity of the only monoacylglycerol lipase (MGL) in yeast encoded by YJU3 has been demonstrated in Δyju3 mutants which showed no MGL activity but could be rescued by murine monoacylglycerol lipase (mMGL). Moreover, heterologous expressed and purified YJU3 enzyme efficiently hydrolyzed both 1-oleoyl-sn-glycerol and 2-oleoylglycerol to yield glycerol and oleate [PMID 20554061].
